Vesicle trafficking > Golgi-ER retrograde trafficking > Coat protein I (COPI) coatomer machinery > coat protein complex > cargo adaptor F-subcomplex
Phyllostachys edulis, MapMan bin assignment (PLAZA 5.0)

Identifier: 22.2.1.1.4
Parent bin: Vesicle trafficking > Golgi-ER retrograde trafficking > Coat protein I (COPI) coatomer machinery > coat protein complex
Child terms with annotated genes: Vesicle trafficking > Golgi-ER retrograde trafficking > Coat protein I (COPI) coatomer machinery > coat protein complex > cargo adaptor F-subcomplex > subunit beta (8); Vesicle trafficking > Golgi-ER retrograde trafficking > Coat protein I (COPI) coatomer machinery > coat protein complex > cargo adaptor F-subcomplex > subunit gamma (3); Vesicle trafficking > Golgi-ER retrograde trafficking > Coat protein I (COPI) coatomer machinery > coat protein complex > cargo adaptor F-subcomplex > subunit delta (5); Vesicle trafficking > Golgi-ER retrograde trafficking > Coat protein I (COPI) coatomer machinery > coat protein complex > cargo adaptor F-subcomplex > subunit zeta (6)

Vesicle trafficking > Golgi-ER retrograde trafficking > Coat protein I (COPI) coatomer machinery > coat protein complex > cargo adaptor F-subcomplex > subunit beta (8):
- PH02Gene10516
- PH02Gene16041
- PH02Gene23515
- PH02Gene23520
- PH02Gene38068
- PH02Gene38639
- PH02Gene43436
- PH02Gene47770

Vesicle trafficking > Golgi-ER retrograde trafficking > Coat protein I (COPI) coatomer machinery > coat protein complex > cargo adaptor F-subcomplex > subunit gamma (3):
- PH02Gene22801
- PH02Gene27861
- PH02Gene42722

Vesicle trafficking > Golgi-ER retrograde trafficking > Coat protein I (COPI) coatomer machinery > coat protein complex > cargo adaptor F-subcomplex > subunit delta (5):
PH02Gene04937, PH02Gene23830, PH02Gene33507, PH02Gene37475, PH02Gene37476

Vesicle trafficking > Golgi-ER retrograde trafficking > Coat protein I (COPI) coatomer machinery > coat protein complex > cargo adaptor F-subcomplex > subunit zeta (6):
PH02Gene32596 PH02Gene29938 PH02Gene48383 PH02Gene03144 PH02Gene04969 PH02Gene37160
